Glycolysis in Paludibaculum fermentans

Class: Carbohydrate degradation. Proteins placed by automatic annotation (unreviewed entries).

Sub-pathway: D-glyceraldehyde 3-phosphate and glycerone phosphate from D-glucose
Step 2 of 4: glucose-6-phosphate isomerase (EC 5.3.1.9). Genes: pgi (IRI77_00705, A0A7S7NRM0)
  alpha-D-glucose 6-phosphate = beta-D-fructose 6-phosphate [RHEA:11816]
Step 3 of 4: 6-phosphofructokinase (EC 2.7.1.11); diphosphate--fructose-6-phosphate 1-phosphotransferase (EC 2.7.1.90). Genes: IRI77_29340 (A0A7S7NNG3)
  beta-D-fructose 6-phosphate + ATP = beta-D-fructose 1,6-bisphosphate + ADP + H(+) [RHEA:16109]
  beta-D-fructose 6-phosphate + diphosphate = beta-D-fructose 1,6-bisphosphate + phosphate + H(+) [RHEA:13613]
Step 4 of 4: fructose-bisphosphate aldolase (EC 4.1.2.13). Genes: IRI77_32635 (A0A7S7NPQ7)
  beta-D-fructose 1,6-bisphosphate = D-glyceraldehyde 3-phosphate + dihydroxyacetone phosphate [RHEA:14729]

Sub-pathway: D-glyceraldehyde 3-phosphate from glycerone phosphate
Step 1 of 1: triose-phosphate isomerase (EC 5.3.1.1). Genes: tpiA (IRI77_37275, A0A7S7NR72)
  D-glyceraldehyde 3-phosphate = dihydroxyacetone phosphate [RHEA:18585]

Sub-pathway: pyruvate from D-glyceraldehyde 3-phosphate
Step 2 of 5: phosphoglycerate kinase (EC 2.7.2.3). Genes: pgk (IRI77_14670, A0A7S7NWM5)
  (2R)-3-phosphoglycerate + ATP = (2R)-3-phospho-glyceroyl phosphate + ADP [RHEA:14801]
Step 3 of 5: phosphoglycerate mutase (2,3-diphosphoglycerate-dependent) (EC 5.4.2.11); phosphoglycerate mutase (2,3-diphosphoglycerate-independent) (EC 5.4.2.12). Genes: gpmA (IRI77_06525, A0A7S7SM76)
  (2R)-2-phosphoglycerate = (2R)-3-phosphoglycerate [RHEA:15901]
Step 4 of 5: phosphopyruvate hydratase (EC 4.2.1.11). Genes: eno (IRI77_19515, A0A7S7NK47), eno (IRI77_06520, A0A7S7SKW7)
  (2R)-2-phosphoglycerate = phosphoenolpyruvate + H2O [RHEA:10164]
Step 5 of 5: pyruvate kinase (EC 2.7.1.40). Genes: pyk (IRI77_22075, A0A7S7SJ14)
  pyruvate + ATP = phosphoenolpyruvate + ADP + H(+) [RHEA:18157]

Not placed at a step:
Other members. Genes: IRI77_07585 (A0A7S7NU61)
